Organism: Durio zibethinus
Source: MapMan bin assignment (PLAZA 5.0)

Genes assigned to this bin (12):
Duzib168G2072, Duzib170G0109, Duzib068G1421, Duzib068G1385, Duzib138G1598, Duzib268G0364, Duzib133G0177, Duzib205G1672, Duzib084G0849, Duzib150G1361, Duzib151G1140, Duzib205G0735

MapMan bin: Protein modification > targeting peptide maturation > endomembrane system > signal peptidase (SPP)
Identifier: 18.11.1.4
Parent bin: Protein modification > targeting peptide maturation > endomembrane system
